MapMan bin: Solute transport > carrier-mediated transport > MFS superfamily > SP family
Species: Lactuca sativa
Database: MapMan bin assignment (PLAZA 5.0)
Identifier: 24.2.2.1
Parent bin: Solute transport > carrier-mediated transport > MFS superfamily
Child terms with annotated genes: Solute transport > carrier-mediated transport > MFS superfamily > SP family > hexose transporter (SGB/GlcT) (5); Solute transport > carrier-mediated transport > MFS superfamily > SP family > hexose transporter (VGT) (2); Solute transport > carrier-mediated transport > MFS superfamily > SP family > inositol transporter (INT) (5); Solute transport > carrier-mediated transport > MFS superfamily > SP family > monosaccharide transporter (AZT) (4); Solute transport > carrier-mediated transport > MFS superfamily > SP family > monosaccharide transporter (ERD6) (10); Solute transport > carrier-mediated transport > MFS superfamily > SP family > monosaccharide transporter (STP) (10); Solute transport > carrier-mediated transport > MFS superfamily > SP family > polyol/monosaccharide transporter (PLT) (5)

Solute transport > carrier-mediated transport > MFS superfamily > SP family > hexose transporter (SGB/GlcT) (5):
Lsat_1_v5_gn_3_80460, Lsat_1_v5_gn_2_79320, Lsat_1_v5_gn_7_42081, Lsat_1_v5_gn_5_123860, Lsat_1_v5_gn_4_102640

Solute transport > carrier-mediated transport > MFS superfamily > SP family > hexose transporter (VGT) (2):
- Lsat_1_v5_gn_6_10740
- Lsat_1_v5_gn_5_169541

Solute transport > carrier-mediated transport > MFS superfamily > SP family > inositol transporter (INT) (5):
- Lsat_1_v5_gn_7_27901
- Lsat_1_v5_gn_6_55321
- Lsat_1_v5_gn_2_51240
- Lsat_1_v5_gn_0_40560
- Lsat_1_v5_gn_1_71701

Solute transport > carrier-mediated transport > MFS superfamily > SP family > monosaccharide transporter (AZT) (4):
- Lsat_1_v5_gn_3_48540
- Lsat_1_v5_gn_3_68921
- Lsat_1_v5_gn_8_121441
- Lsat_1_v5_gn_9_48641

Solute transport > carrier-mediated transport > MFS superfamily > SP family > monosaccharide transporter (ERD6) (10):
Lsat_1_v5_gn_5_39260 Lsat_1_v5_gn_5_188520 Lsat_1_v5_gn_3_26061 Lsat_1_v5_gn_1_18841 Lsat_1_v5_gn_3_26081 Lsat_1_v5_gn_5_188500 Lsat_1_v5_gn_4_148841 Lsat_1_v5_gn_5_39240 Lsat_1_v5_gn_9_1760 Lsat_1_v5_gn_5_27561

Solute transport > carrier-mediated transport > MFS superfamily > SP family > monosaccharide transporter (STP) (10):
Lsat_1_v5_gn_2_128141, Lsat_1_v5_gn_4_56760, Lsat_1_v5_gn_5_144181, Lsat_1_v5_gn_5_149040, Lsat_1_v5_gn_6_7321, Lsat_1_v5_gn_7_20701, Lsat_1_v5_gn_7_47441, Lsat_1_v5_gn_8_71260, Lsat_1_v5_gn_8_97321, Lsat_1_v5_gn_9_117121

Solute transport > carrier-mediated transport > MFS superfamily > SP family > polyol/monosaccharide transporter (PLT) (5):
- Lsat_1_v5_gn_5_118500
- Lsat_1_v5_gn_3_78540
- Lsat_1_v5_gn_3_39141
- Lsat_1_v5_gn_8_131981
- Lsat_1_v5_gn_4_54601
